EMBL GEMs Aminobacter aminovorans KCTC 2477: Histidine metabolism
Organism: Aminobacter aminovorans KCTC 2477
16 reactions and 20 genes.
The model file names no subsystems; reactions are grouped by the subsystem or pathway that their identifiers have in BiGG, VMH, KEGG or MetaCyc, so a group may be only a fragment of its pathway.

reaction | equation | compartment | EC | gene rule | PMID
Phosphoribosylpyrophosphate synthetase | ATP + Alpha-D-Ribose 5-phosphate <=> AMP + H+ + 5-Phospho-alpha-D-ribose 1-diphosphate | cytosol | 2.7.6.1 | WP_067959419.1 | -
ATP phosphoribosyltransferase | ATP + 5-Phospho-alpha-D-ribose 1-diphosphate => Diphosphate + 1-(5-Phosphoribosyl)-ATP | cytosol | 2.4.2.17 | WP_067965133.1 | -
Phosphoribosyl-ATP pyrophosphatase | H2O + 1-(5-Phosphoribosyl)-ATP => H+ + Diphosphate + 1-(5-Phosphoribosyl)-AMP | cytosol | 3.6.1.31 | WP_067961714.1 or WP_067965889.1 | -
Phosphoribosyl-AMP cyclohydrolase | H2O + 1-(5-Phosphoribosyl)-AMP => 1-(5-Phosphoribosyl)-5-[(5-phosphoribosylamino)methylideneamino]imidazole-4-carboxamide | cytosol | 3.5.4.19 | WP_067961714.1 or WP_067965889.1 | -
1-(5-phosphoribosyl)-5-[(5-phosphoribosylamino)methylideneamino)imidazole-4-carboxamide isomerase | 1-(5-Phosphoribosyl)-5-[(5-phosphoribosylamino)methylideneamino]imidazole-4-carboxamide <=> 5-[(5-phospho-1-deoxyribulos-1-ylamino)methylideneamino]-1-(5-phosphoribosyl)imidazole-4-carboxamide | cytosol | 5.3.1.16 | WP_067955763.1 | -
Imidazole-glycerol-3-phosphate synthase | L-Glutamine + 5-[(5-phospho-1-deoxyribulos-1-ylamino)methylideneamino]-1-(5-phosphoribosyl)imidazole-4-carboxamide => 5-Amino-1-(5-Phospho-D-ribosyl)imidazole-4-carboxamide + D-erythro-1-(Imidazol-4-yl)glycerol 3-phosphate + L-Glutamate + H+ | cytosol | 4.1.3.- | WP_067955762.1 and WP_067955767.1 | -
Imidazoleglycerol-phosphate dehydratase | D-erythro-1-(Imidazol-4-yl)glycerol 3-phosphate => H2O + 3-(Imidazol-4-yl)-2-oxopropyl phosphate | cytosol | 4.2.1.19 | WP_067955771.1 | -
Histidinol-phosphate transaminase | L-Glutamate + 3-(Imidazol-4-yl)-2-oxopropyl phosphate => 2-Oxoglutarate + L-Histidinol phosphate | cytosol | 2.6.1.9 | WP_067957633.1 or WP_067964252.1 or WP_067967847.1 | -
Histidinol-phosphatase | H2O + L-Histidinol phosphate => L-Histidinol + Phosphate | cytosol | 3.1.3.15 | WP_067956845.1 | -
Histidinol dehydrogenase | H2O + L-Histidinol + 2 NAD+ => 3 H+ + L-Histidine + 2 NADH | cytosol | 1.1.1.23 | WP_067965310.1 or WP_067969274.1 | -
Histidase r | L-Histidine => Ammonium + Urocanate | cytosol | 4.3.1.3 | WP_067963256.1 or WP_067967811.1 | -
Urocanase | H2O + Urocanate => 4-Imidazolone-5-propanoate | cytosol | 4.2.1.49 | WP_067963250.1 | -
Imidazolonepropionase | H2O + 4-Imidazolone-5-propanoate => H+ + N-Formimidoyl-L-glutamate | cytosol | 3.5.2.7 | WP_067966748.1 | -
Formimidoylglutamase | H+ + H2O + N-Formimidoyl-L-glutamate => L-Glutamate + Formamide | cytosol | 3.5.3.8 | - | -
FORGLUIH | 2 H+ + H2O + N-Formimidoyl-L-glutamate => Ammonia + N-Formyl-L-glutamate | cytosol | 3.5.3.13 | WP_067963260.1 | -
N-Formyl-L-glutamate amidohydrolase | H2O + N-Formyl-L-glutamate => Formate + L-Glutamate + 2 H+ | cytosol | 3.5.1.68 | WP_067963253.1 | -